Tetrahydrofolate biosynthesis in Streptomyces olivoverticillatus

Class: Cofactor biosynthesis. Proteins placed by automatic annotation (unreviewed entries).

Sub-pathway: 2-amino-4-hydroxy-6-hydroxymethyl-7,8-dihydropteridine diphosphate from 7,8-dihydroneopterin triphosphate
Step 3 of 4: dihydroneopterin aldolase (EC 4.1.2.25). Genes: FHS39_003392 (A0A7W7LR95)
  7,8-dihydroneopterin = 6-hydroxymethyl-7,8-dihydropterin + glycolaldehyde [RHEA:10540]
Step 4 of 4: 2-amino-4-hydroxy-6-hydroxymethyldihydropteridine diphosphokinase (EC 2.7.6.3). Genes: FHS39_003393 (A0A7W7LQE9)
  6-hydroxymethyl-7,8-dihydropterin + ATP = (7,8-dihydropterin-6-yl)methyl diphosphate + AMP + H(+) [RHEA:11412]

Sub-pathway: 7,8-dihydrofolate from 2-amino-4-hydroxy-6-hydroxymethyl-7,8-dihydropteridine diphosphate and 4-aminobenzoate
Step 1 of 2: dihydropteroate synthase (EC 2.5.1.15). Genes: FHS39_003390 (A0A7W7LRE1)
  (7,8-dihydropterin-6-yl)methyl diphosphate + 4-aminobenzoate = 7,8-dihydropteroate + diphosphate [RHEA:19949]

Not placed at a step:
Other members. Genes: FHS39_000482 (A0A7W7PIV1)
